N(7)-methylguanine-tRNA biosynthesis in Oxalicibacterium solurbis

Class: tRNA modification. Proteins placed by automatic annotation (unreviewed entries).

Member: tRNA (guanine(46)-N(7))-methyltransferase (EC 2.1.1.33). Genes: trmB (GCM10011430_12470, A0A8J3F5V9)
  guanosine(46) in tRNA + S-adenosyl-L-methionine = N(7)-methylguanosine(46) in tRNA + S-adenosyl-L-homocysteine [RHEA:42708]
